L-serine biosynthesis in Columbina picui

Class: Amino-acid biosynthesis. Proteins placed by automatic annotation (unreviewed entries).

Sub-pathway: L-serine from 3-phospho-D-glycerate
Step 2 of 3: phosphoserine transaminase (EC 2.6.1.52). Genes: Psat1 (COLPIC_R08970, A0A7K4RV46)
  O-phospho-L-serine + 2-oxoglutarate = 3-phosphooxypyruvate + L-glutamate [RHEA:14329]
Step 3 of 3: phosphoserine phosphatase (EC 3.1.3.3). Genes: Psph (COLPIC_R10193, A0A7K4S872)
  O-phospho-D-serine + H2O = D-serine + phosphate [RHEA:24873]
  O-phospho-L-serine + H2O = L-serine + phosphate [RHEA:21208]
